MapMan bin: Protein translocation > nucleus > nucleocytoplasmic transport > nuclear pore complex (NPC) > outer ring > scaffold nucleoporin (NUP96/MOS3)
Species: Zea mays
Database: MapMan bin assignment (PLAZA 5.0)
Identifier: 23.5.1.1.1.4
Parent bin: Protein translocation > nucleus > nucleocytoplasmic transport > nuclear pore complex (NPC) > outer ring

Genes assigned to this bin (1):
- LOC103639534 (nuclear pore complex protein NUP96)
